Organism: Strongylocentrotus purpuratus. Proteins placed by automatic annotation (unreviewed entries).

Sub-pathway: L-alanine and anthranilate from L-kynurenine
Step 1 of 1: kynureninase (EC 3.7.1.3). Genes: KYNU (A0A7M7N130)
  3-hydroxy-L-kynurenine + H2O = 3-hydroxyanthranilate + L-alanine + H(+) [RHEA:25143]
  L-kynurenine + H2O = anthranilate + L-alanine + H(+) [RHEA:16813]

Sub-pathway: kynurenate from L-kynurenine
Step 1 of 2: cysteine-S-conjugate beta-lyase (EC 4.4.1.13). Genes: LOC593717 (A0A7M7PML1), LOC115918127 (A0A7M7PMR5)
  an S-substituted L-cysteine + H2O = a thiol + pyruvate + NH4(+) [RHEA:18121]

Pathway: L-kynurenine degradation (amino-acid degradation) in Strongylocentrotus purpuratus.
